AGORA2 Raoultella ornithinolytica ornithinolytica strain S12: Pyrimidine catabolism
Organism: Raoultella ornithinolytica ornithinolytica strain S12
14 reactions and 13 genes.

- 3-Ureidoisobutyrate + Water + 2 proton => D-3-Amino-isobutanoate + Carbon dioxide + Ammonium in the cytosol. Beta-Ureidopropionase (D-3-Amino-Isobutanoate Forming), encoded by TE10_RS08710 or TE10_RS08415.
- cytosine + Water + proton => Ammonium + uracil in the cytosol. Cytosine Deaminase (EC 3.5.4.1), encoded by TE10_RS08970 or TE10_RS18965 or TE10_RS00355 or TE10_RS14390.
- hydrogenphosphate + Uridine <=> alpha-D-Ribose 1-phosphate + uracil in the cytosol. Pyrimidine-Nucleoside Phosphorylase (Uracil) (EC 2.4.2.2, 2.4.2.3), encoded by TE10_RS03265.
- dUTP + Water => dUMP + proton + Diphosphate in the cytosol. DUTP Diphosphatase (EC 3.6.1.-, 3.6.1.23, 3.6.1.9), encoded by TE10_RS01605.
- dUMP + Water => Deoxyuridine + hydrogenphosphate in the cytosol. 5-Nucleotidase (dUMP) (EC 3.1.3.5, 3.1.3.89), encoded by TE10_RS08045 or (TE10_RS21680 or TE10_RS22395).
- 5-Methylcytosine + Water + proton => Ammonium + Thymine in the cytosol. 5-Methylcytosine aminohydrolase (EC 3.5.4.1), encoded by TE10_RS14390 or TE10_RS00355 or TE10_RS08970 or TE10_RS18965.
- hydrogenphosphate + Thymidine <=> 2-Deoxy-D-ribose 1-phosphate + Thymine in the cytosol. Thymidine Phosphorylase (EC 2.4.2.2, 2.4.2.4), encoded by TE10_RS05690.
- Water + UMP => hydrogenphosphate + Uridine in the cytosol. 5-Nucleotidase (UMP) (EC 3.1.3.5), encoded by TE10_RS08045.
- dCMP + Water => Deoxycytidine + hydrogenphosphate in the cytosol. 5-Nucleotidase (dCMP) (EC 3.1.3.5, 3.1.3.89), encoded by TE10_RS08045.
- Deoxycytidine + Water + proton => Deoxyuridine + Ammonium in the cytosol. Deoxycytidine Deaminase (EC 3.5.4.5), encoded by TE10_RS19765.
- CMP + Water => Cytidine + hydrogenphosphate in the cytosol. 5-Nucleotidase (CMP) (EC 3.1.3.5, 3.1.3.91), encoded by TE10_RS08045.
- Cytidine + Water + proton => Ammonium + Uridine in the cytosol. Cytidine Deaminase (EC 3.5.4.5), encoded by TE10_RS19765.
- dTMP + Water => hydrogenphosphate + Thymidine in the cytosol. 5-Nucleotidase (dTMP) (EC 3.1.3.35, 3.1.3.5, 3.1.3.89), encoded by TE10_RS08045.
- N-carbamoyl-beta-alaninate + Water + 2 proton => beta-alanine + Carbon dioxide + Ammonium in the cytosol. B-Ureidopropionase (EC 3.5.1.6), encoded by TE10_RS08710 or TE10_RS08415.

Genes: TE10_RS08710, TE10_RS08415, TE10_RS08970, TE10_RS18965, TE10_RS00355, TE10_RS14390, TE10_RS19765, TE10_RS01605, TE10_RS08045, TE10_RS21680, TE10_RS22395, TE10_RS03265, TE10_RS05690